phosphatidylethanolamine biosynthesis II

Organism: Solanum lycopersicum
Source: TomatoCyc table of 20230103 (computationally predicted pathway/genome database)

Steps:
1. H+ + L-serine => ethanolamine + CO2 (EC 4.1.1; RXN-5641)
   no enzyme is linked to this step in the database
2. ethanolamine + ATP => H+ + O-phosphoethanolamine + ADP (EC 2.7.1.82; ETHANOLAMINE-KINASE-RXN)
   enzyme: ethanolamine kinase, encoded by Solyc02g069750.3, Solyc04g072020.3, Solyc08g066820.3
3. H+ + O-phosphoethanolamine + CTP => CDP-ethanolamine + diphosphate (EC 2.7.7.14; 2.7.7.14-RXN)
   enzyme: ethanolamine-phosphate cytidylyltransferase, encoded by Solyc05g046300.3, Solyc07g009490.3, Solyc10g074700.2
4. a 1,2-diacyl-sn-glycerol + CDP-ethanolamine => a phosphatidylethanolamine + CMP + H+ (EC 2.7.8.1; ETHANOLAMINEPHOSPHOTRANSFERASE-RXN)
   enzyme: 1,2-diacyl-sn-glycerol ethanolaminephosphotransferase, encoded by Solyc05g010440.2

Genes (7): Solyc02g069750, Solyc04g072020, Solyc08g066820, Solyc05g046300, Solyc07g009490, Solyc10g074700, Solyc05g010440

Identifier: PWY4FS-6
Synonyms: Kennedy pathway
Pathway class: Phosphatidylethanolamine Biosynthesis
Evidence in the reference record: computational

Summary (from the reference record of this pathway):
Phospholipids are the major structural components of biological membranes in plants, animals, and yeasts. In plants, phospholipids predominate extra-chloroplast membranes including the plasma membrane, mitochondria membrane, endoplasmic reticulum, and microsomal membrane, with phosphatidylcholine and phosphatidylethanolamine being the major constituents. Phospholipids are mostly synthesized in the endoplasmic reticulum membrane. Once synthesized, they are transported to other phospholipid containing membranes. There are at least three different pathways contribute to phosphatidylethanolamine biosynthesis, the decarboxylation pathway (phosphatidylserine and phosphatidylethanolamine biosynthesis I), the phosphoethanolamine transfer pathway (depicted here), and the base (head group) exchange reaction (a phosphatidylethanolamine + L-serine <=> a phosphatidylserine + ethanolamine). The phosphoethanolamine transfer pathway (this one) is believed to be the major pathway in phosphatidylserine biosynthesis.
